(R)-pantothenate biosynthesis in Vigna unguiculata

Class: Cofactor biosynthesis. Proteins placed by automatic annotation (unreviewed entries).

Sub-pathway: (R)-pantoate from 3-methyl-2-oxobutanoate
Step 1 of 2: 3-methyl-2-oxobutanoate hydroxymethyltransferase (EC 2.1.2.11). Genes: DEO72_LG8g670 (A0A4D6MRZ1)
  (6R)-5,10-methylene-5,6,7,8-tetrahydrofolate + 3-methyl-2-oxobutanoate + H2O = 2-dehydropantoate + (6S)-5,6,7,8-tetrahydrofolate [RHEA:11824]

Sub-pathway: (R)-pantothenate from (R)-pantoate and beta-alanine
Step 1 of 1: pantoate--beta-alanine ligase (AMP-forming) (EC 6.3.2.1). Genes: DEO72_LG10g3203 (A0A4D6NGZ9)
  (R)-pantoate + beta-alanine + ATP = (R)-pantothenate + AMP + diphosphate + H(+) [RHEA:10912]
